Organism: Salegentibacter mishustinae. Proteins placed by automatic annotation (unreviewed entries).

Sub-pathway: 2-oxobutanoate from L-threonine
Step 1 of 1: threonine ammonia-lyase (EC 4.3.1.19). Genes: ilvA (APR42_03935, A0A0Q9Z826)
  L-threonine = 2-oxobutanoate + NH4(+) [RHEA:22108]

Sub-pathway: L-isoleucine from 2-oxobutanoate
Step 1 of 4: acetolactate synthase (EC 2.2.1.6). Genes: APR42_03920 (A0A0Q9Z804), APR42_03925 (A0A0Q9ZI88)
  2 pyruvate + H(+) = (2S)-2-acetolactate + CO2 [RHEA:25249]
Step 2 of 4: ketol-acid reductoisomerase (NADP(+)) (EC 1.1.1.86); ketol-acid reductoisomerase [NAD(P)(+)] (EC 1.1.1.383). Genes: ilvC (APR42_03930, A0A0Q9Z803)
  (2R)-2,3-dihydroxy-3-methylbutanoate + NADP(+) = (2S)-2-acetolactate + NADPH + H(+) [RHEA:22068]
  (2R,3R)-2,3-dihydroxy-3-methylpentanoate + NADP(+) = (S)-2-ethyl-2-hydroxy-3-oxobutanoate + NADPH + H(+) [RHEA:13493]
Step 3 of 4: dihydroxy-acid dehydratase (EC 4.2.1.9). Genes: ilvD (APR42_03915, A0A0Q9Z7Z8)
  (2R)-2,3-dihydroxy-3-methylbutanoate = 3-methyl-2-oxobutanoate + H2O [RHEA:24809]
  (2R,3R)-2,3-dihydroxy-3-methylpentanoate = (S)-3-methyl-2-oxopentanoate + H2O [RHEA:27694]

Pathway: L-isoleucine biosynthesis (amino-acid biosynthesis) in Salegentibacter mishustinae.
